Organism: Ostreococcus lucimarinus
Source: MapMan bin assignment (Mercator4 X4, Ensembl Plants 39)

APC1 component (1):
- OSTLU_45844 (hypothetical protein)

APC4 component (1):
- OSTLU_36151 (predicted protein)

MapMan bin: Cell cycle > mitosis and meiosis > metaphase to anaphase transition > Anaphase-Promoting Complex/Cyclosome (APC/C)-dependent ubiquitination > APC/C E3 ubiquitin ligase complex > platform subcomplex
Identifier: 13.3.4.1.1.1
Parent bin: Cell cycle > mitosis and meiosis > metaphase to anaphase transition > Anaphase-Promoting Complex/Cyclosome (APC/C)-dependent ubiquitination > APC/C E3 ubiquitin ligase complex
Child terms with annotated genes: Cell cycle > mitosis and meiosis > metaphase to anaphase transition > Anaphase-Promoting Complex/Cyclosome (APC/C)-dependent ubiquitination > APC/C E3 ubiquitin ligase complex > platform subcomplex > APC1 component (1); Cell cycle > mitosis and meiosis > metaphase to anaphase transition > Anaphase-Promoting Complex/Cyclosome (APC/C)-dependent ubiquitination > APC/C E3 ubiquitin ligase complex > platform subcomplex > APC4 component (1)
